Carbohydrate-active enzymes of one genome, by CAZy family (locus or protein name [GenBank protein]).
Glycoside Hydrolases (GH) in 46 proteins; GlycosylTransferases (GT) in 34 proteins; Polysaccharide Lyases (PL) in 1 proteins; Carbohydrate Esterases (CE) in 6 proteins; Carbohydrate-Binding Modules (CBM) in 7 proteins

GH3 (2): RSc1068 [CAD14770.1]; RSc0769 [CAD14299.1]
GH5 (2): endoglucanase (fragment) [AAK97101.1]; RSp0162 (Egl) [CAD17313.1]
GH6+CBM2 (1): RSp0583 (CbhA) [CAD17734.1]
GH13 (2): RSp0240 [CAD17391.1]; RSp0235 [CAD17386.1]
GH15 (1): RSc1458 [CAD15160.1]
GH18+CBM5 (1): RSp0275 [CAD17426.1]
GH23 (7): RSc2815 [CAD16522.1]; RSc2291 [CAD15998.2]; RSc1553 [CAD15255.1]; RSc1516 [CAD15218.1]; RSc0977 [CAD14679.1]; RSc0709 [CAD14239.1]; RSc0088 (Slt) [CAD13616.1]
GH24 (2): RSc3192 [CAD16980.1]; RSc0883 [CAD14585.1]
GH28 (4): RSp0880 (PglA) [CAD18031.1]; RSp0833 (PehC) [CAD17984.1]; RSc1756 (PehB) [CAD15458.1]; polygalacturonase (PglA) [BAH05001.1]
GH31 (1): RSc1081 [CAD14783.1]
GH32 (1): RSp1284 (ScrB) [CAD18435.1]
GH37 (1): RSp0277 (TreA) [CAD17428.1]
GH73 (1): RSp0350 (FlgJ) [CAD17501.1]
GH77 (1): RSp0236 [CAD17387.1]
GH102 (1): RSc2876 [CAD16583.1]
GH103 (2): RSc0918 (MltB) [CAD14620.1]; RSp1240 [CAD18391.2]
GH104 (1): RSc1700 [CAD15402.1]
GH166+CE21 (2): RSc2276 (RagA) [CAD15983.1]; RSc3137 [CAD16846.1]
GH186 (3): RSc3057 (Opgd1) [CAD16766.1]; RSp0262 (Opgd2) [CAD17413.1]; RSc2908 (OpgG) [CAD16615.1]
GH191 (1): RSc2241 [CAD15948.1]
GHnc (3): RSp0841 [CAD17992.1]; RSc2896 [CAD16603.1]; RSc1783 [CAD15485.1]
GHnc+GH13 (1): RS05182 [CAD17392.1]
GT2 (11): RSp0387 [CAD17538.1]; RSp0366 [CAD17517.1]; RSp0288 (HmsR) [CAD17439.1]; RSc2909 (MdoH) [CAD16616.1]; RSc2203 [CAD15910.1]; RSc2202 [CAD15909.1]; RSc2201 [CAD15908.1]; RSc1321 (PmrF) [CAD15023.1]; RSc0688 [CAD14218.1]; RSc0687 (RfbF) [CAD14217.1]; RSc0436 [CAD13964.1]
GT4 (4): RSp1009 [CAD18160.1]; RSc2271 [CAD15978.1]; RSc2084 [CAD15791.1]; RSp1013 [CAD18164.1]
GT5 (1): RSp0242 (GlgA) [CAD17393.1]
GT9 (3): RSp0634 (RfaC2) [CAD17785.1]; RSc0692 (RfaC1) [CAD14222.1]; RSc0565 (RfaF) [CAD14095.1]
GT19 (1): RSc1417 (LpxB) [CAD15119.1]
GT20 (2): RSp1105 (OtsA) [CAD18256.1]; α,α-trehalose-6-phosphate synthase (UDP-forming) (RSp0731) [CAD17882.1]
GT28 (1): RSc2844 (MurG) [CAD16551.1]
GT30 (1): RSc0693 (KdtA) [CAD14223.1]
GT32 (1): RSp0388 [CAD17539.1]
GT51 (2): RSc2976 (MrcA) [CAD16685.1]; RSc2776 (mtgA) [CAD16483.1]
GT83 (2): RSp1193 [CAD18344.1]; RSc1324 [CAD15026.1]
GT104 (1): RSc1070 [CAD14772.1]
GT119 (2): RSc2845 (FtsW) [CAD16552.1]; RSc0063 (MdrB) [CAD13591.1]
GT121 (1): RSc2204 (WaaL) [CAD15911.1]
GT130 (1): RSc1300 [CAD15002.1]
PL3 (1): RSc2775 (PopW) [CAD16482.1]
CE4 (1): RSc2120 [CAD15827.1]
CE4+GH153 (1): RSp0287 (HmsF) [CAD17438.1]
CE8 (1): RSp0138 (Pme) [CAD17289.1]
CE11 (1): RSc2837 (LpxC) [CAD16544.1]
CBM32 (1): RSp0279 [CAD17430.1]
CBM48+GH13 (3): RSp0238 (GlgX) [CAD17389.1]; RSp0237 [CAD17388.1]; RSp0239 (GlgB) [CAD17390.1]
CBM63 (1): RSc0818 [CAD14520.1]

Together, these records describe Ralstonia pseudosolanacearum GMI1000.